Organism: Selenobaculum gbiensis ICN-92133, genome GCF_030273445.1 (Negativicutes); 3 of 7 orthologous groups of one pathway present.

- NrdD, Anaerobic ribonucleoside-triphosphate reductase (COG1328; EC 1.1.98.6): P3F81_RS00555 (WP_147667369.1, 780 aa), P3F81_RS05815 (WP_147668347.1, 670 aa)
  a ribonucleoside 5'-triphosphate + formate + H(+) = a 2'-deoxyribonucleoside 5'-triphosphate + CO2 + H2O
- Dut, dUTP pyrophosphatase (dUTPase) (COG0756; EC 3.6.1.23): P3F81_RS07005 (WP_147669064.1, 150 aa)
  dUTP + H2O = dUMP + diphosphate + H(+)
- ThyX, Thymidylate synthase, FAD-dependent (COG1351; EC 2.1.1.148): P3F81_RS09445 (WP_147670286.1, 442 aa)
  dUMP + (6R)-5,10-methylene-5,6,7,8-tetrahydrofolate + NADPH + H(+) = dTMP + (6S)-5,6,7,8-tetrahydrofolate + NADP(+)
Not found in this genome: Dcd (COG0717), Dut2 (COG4508), ThyA (COG0207), Tmk (COG0125)

Pathway or system: Thymidylate biosynthesis.
